L-histidine biosynthesis in Achromobacter arsenitoxydans SY8

Class: Amino-acid biosynthesis. Proteins placed by automatic annotation (unreviewed entries).

Sub-pathway: L-histidine from 5-phospho-alpha-D-ribose 1-diphosphate
Step 1 of 9: ATP phosphoribosyltransferase (EC 2.4.2.17). Genes: hisG (KYC_07271, H0F3W3)
  1-(5-phospho-beta-D-ribosyl)-ATP + diphosphate = 5-phospho-alpha-D-ribose 1-diphosphate + ATP [RHEA:18473]
Step 2 of 9: phosphoribosyl-ATP diphosphatase (EC 3.6.1.31). Genes: hisE (KYC_07311, H0F3X1)
  1-(5-phospho-beta-D-ribosyl)-ATP + H2O = 1-(5-phospho-beta-D-ribosyl)-5'-AMP + diphosphate + H(+) [RHEA:22828]
Step 3 of 9: phosphoribosyl-AMP cyclohydrolase (EC 3.5.4.19); phosphoribosyl-ATP diphosphatase (EC 3.6.1.31). Genes: hisI (KYC_07306, H0F3X0)
  1-(5-phospho-beta-D-ribosyl)-5'-AMP + H2O = 1-(5-phospho-beta-D-ribosyl)-5-[(5-phospho-beta-D-ribosylamino)methylideneamino]imidazole-4-carboxamide [RHEA:20049]
  1-(5-phospho-beta-D-ribosyl)-ATP + H2O = 1-(5-phospho-beta-D-ribosyl)-5'-AMP + diphosphate + H(+) [RHEA:22828]
Step 4 of 9: 1-(5-phosphoribosyl)-5-[(5-phosphoribosylamino)methylideneamino]imidazole-4-carboxamide isomerase (EC 5.3.1.16). Genes: hisA (KYC_07296, H0F3W8)
  1-(5-phospho-beta-D-ribosyl)-5-[(5-phospho-beta-D-ribosylamino)methylideneamino]imidazole-4-carboxamide = 5-[(5-phospho-1-deoxy-D-ribulos-1-ylimino)methylamino]-1-(5-phospho-beta-D-ribosyl)imidazole-4-carboxamide [RHEA:15469]
Step 5 of 9: imidazole glycerol-phosphate synthase (EC 4.3.2.10). Genes: hisF (KYC_07301, H0F3W9)
  5-[(5-phospho-1-deoxy-D-ribulos-1-ylimino)methylamino]-1-(5-phospho-beta-D-ribosyl)imidazole-4-carboxamide + L-glutamine = D-erythro-1-(imidazol-4-yl)glycerol 3-phosphate + 5-amino-1-(5-phospho-beta-D-ribosyl)imidazole-4-carboxamide + L-glutamate + H(+) [RHEA:24793]
Step 5 of 9: imidazole glycerol-phosphate synthase (EC 4.3.2.10); glutaminase (EC 3.5.1.2). Genes: hisH (KYC_07291, H0F3W7)
  5-[(5-phospho-1-deoxy-D-ribulos-1-ylimino)methylamino]-1-(5-phospho-beta-D-ribosyl)imidazole-4-carboxamide + L-glutamine = D-erythro-1-(imidazol-4-yl)glycerol 3-phosphate + 5-amino-1-(5-phospho-beta-D-ribosyl)imidazole-4-carboxamide + L-glutamate + H(+) [RHEA:24793]
  L-glutamine + H2O = L-glutamate + NH4(+) [RHEA:15889]
Step 6 of 9: imidazoleglycerol-phosphate dehydratase (EC 4.2.1.19). Genes: hisB (KYC_07286, H0F3W6)
  D-erythro-1-(imidazol-4-yl)glycerol 3-phosphate = 3-(imidazol-4-yl)-2-oxopropyl phosphate + H2O [RHEA:11040]
Step 7 of 9: histidinol-phosphate transaminase (EC 2.6.1.9). Genes: hisC (KYC_07281, H0F3W5), hisC (KYC_15927, H0F8T7), hisC (KYC_18500, H0FA22)
  L-histidinol phosphate + 2-oxoglutarate = 3-(imidazol-4-yl)-2-oxopropyl phosphate + L-glutamate [RHEA:23744]
Step 8 of 9: histidinol-phosphatase (EC 3.1.3.15). Genes: KYC_00020 (H0F058)
  L-histidinol phosphate + H2O = L-histidinol + phosphate [RHEA:14465]
Step 9 of 9: histidinol dehydrogenase (EC 1.1.1.23). Genes: hisD (KYC_07276, H0F3W4)
  L-histidinol + 2 NAD(+) + H2O = L-histidine + 2 NADH + 3 H(+) [RHEA:20641]

Not placed at a step:
Other members. Genes: hisZ (KYC_18475, H0FA17)
